MapMan bin: Protein translocation > nucleus > nucleocytoplasmic transport > nuclear pore complex (NPC) > outer ring > scaffold nucleoporin (NUP43)
Species: Solanum tuberosum
Database: MapMan bin assignment (PLAZA 5.0)
Identifier: 23.5.1.1.1.6
Parent bin: Protein translocation > nucleus > nucleocytoplasmic transport > nuclear pore complex (NPC) > outer ring

Genes assigned to this bin (1):
- LOC102598589 (nuclear pore complex protein NUP43)
